A KEGG organism pathway
Organism: Amphiprion ocellaris (clown anemonefish) (Eukaryotes > Animals > Fishes > other Teleostei)
Genes are placed on KEGG's reference pathway by orthology. The organism may not use every step.

## Reaction sequence 1
(1) Pantothenate => D-4'-Phosphopantothenate. ATP + Pantothenate <=> ADP + D-4'-Phosphopantothenate (R03018, EC 2.7.1.33). Catalysed by type II pantothenate kinase: pank1a (111571890), pank2 (111583332).
(2) D-4'-Phosphopantothenate => (R)-4'-Phosphopantothenoyl-L-cysteine. ATP + D-4'-Phosphopantothenate + L-Cysteine <=> AMP + Diphosphate + (R)-4'-Phosphopantothenoyl-L-cysteine (R04230, EC 6.3.2.51). Catalysed by phosphopantothenate---cysteine ligase (ATP): ppcs (111588014).
(3) (R)-4'-Phosphopantothenoyl-L-cysteine => Pantetheine 4'-phosphate. (R)-4'-Phosphopantothenoyl-L-cysteine <=> Pantetheine 4'-phosphate + CO2 (R03269, EC 4.1.1.36). Catalysed by phosphopantothenoylcysteine decarboxylase: ppcdc (111575706).
(4) Pantetheine 4'-phosphate <=> Dephospho-CoA. ATP + Pantetheine 4'-phosphate <=> Diphosphate + Dephospho-CoA (R03035, EC 2.7.7.3). Catalysed by phosphopantetheine adenylyltransferase / dephospho-CoA kinase: coasy (111579055).
(5) Dephospho-CoA => CoA. ATP + Dephospho-CoA <=> ADP + CoA (R00130, EC 2.7.1.24). Catalysed by dephospho-CoA kinase: dcakd (111574791); phosphopantetheine adenylyltransferase / dephospho-CoA kinase: coasy.

## Reaction sequence 2
(1) Uracil <=> 5,6-Dihydrouracil. 5,6-Dihydrouracil + NADP+ <=> Uracil + NADPH + H+ (R00978, EC 1.3.1.2). Catalysed by dihydropyrimidine dehydrogenase (NADP+): dpydb (111582266).
(2) 5,6-Dihydrouracil => 3-Ureidopropionate. 5,6-Dihydrouracil + H2O <=> 3-Ureidopropionate (R02269, EC 3.5.2.2). Catalysed by dihydropyrimidinase: dpys (111581360).
(3) 3-Ureidopropionate => beta-Alanine. 3-Ureidopropionate + H2O <=> beta-Alanine + CO2 + Ammonia (R00905, EC 3.5.1.6). Catalysed by beta-ureidopropionase: upb1 (111567174).
(4) New starting compound: Thymine => (R)-5,6-Dihydrothymine. (R)-5,6-Dihydrothymine + NADP+ <=> Thymine + NADPH + H+ (R01415, EC 1.3.1.2). Catalysed by dihydropyrimidine dehydrogenase (NADP+): dpydb.
(5) (R)-5,6-Dihydrothymine => (R)-3-Ureidoisobutyrate. (R)-5,6-Dihydrothymine + H2O <=> (R)-3-Ureidoisobutyrate (R03055, EC 3.5.2.2). Catalysed by dihydropyrimidinase: dpys.
(6) (R)-3-Ureidoisobutyrate => (R)-3-Amino-2-methylpropanoate. (R)-3-Ureidoisobutyrate + H2O <=> (R)-3-Amino-2-methylpropanoate + CO2 + Ammonia (R04666, EC 3.5.1.6). Catalysed by beta-ureidopropionase: upb1.

## Further reactions
L-Valine <=> 3-Methyl-2-oxobutanoic acid. L-Valine + 2-Oxoglutarate <=> 3-Methyl-2-oxobutanoic acid + L-Glutamate (R01214, EC 2.6.1.42). Catalysed by branched-chain amino acid aminotransferase: bcat2 (111572729), bcat1 (111585233).
L-Aspartate => beta-Alanine. L-Aspartate <=> beta-Alanine + CO2 (R00489, EC 4.1.1.11). Catalysed by sulfinoalanine decarboxylase / aspartate 1-decarboxylase: gadl1 (111573747), csad (111582562).
3-Aminopropanal => beta-Alanine. 3-Aminopropanal + NAD+ + H2O <=> beta-Alanine + NADH + H+ (R00904, EC 1.2.1.3). Catalysed by aldehyde dehydrogenase (NAD+): aldh16a1 (111566376), aldh2 (111569451), aldh3a2b (111580865), 111581222, 111581226.
Pantetheine 4'-phosphate <=> Dephospho-CoA. Dephospho-CoA + H2O <=> Pantetheine 4'-phosphate + AMP (R03036, EC 3.6.1.9). Catalysed by ectonucleotide pyrophosphatase/phosphodiesterase family member 1/3: 111571913, enpp1 (111589001).
CoA + Apo-[acyl-carrier protein] => Acyl-carrier protein + Adenosine 3',5'-bisphosphate. CoA + Apo-[acyl-carrier protein] <=> Adenosine 3',5'-bisphosphate + Acyl-carrier protein (R01625, EC 2.7.8.-). Catalysed by 4'-phosphopantetheinyl transferase: aasdhppt (111572662).
Pantetheine => Pantetheine 4'-phosphate. ATP + Pantetheine <=> ADP + Pantetheine 4'-phosphate (R02971, EC 2.7.1.33). Catalysed by type II pantothenate kinase: pank1a, pank2.
N-((R)-Pantothenoyl)-L-cysteine => (R)-4'-Phosphopantothenoyl-L-cysteine. ATP + N-((R)-Pantothenoyl)-L-cysteine <=> ADP + (R)-4'-Phosphopantothenoyl-L-cysteine (R04391, EC 2.7.1.33). Catalysed by type II pantothenate kinase: pank1a, pank2.

The pathway described above: Pantothenate and CoA biosynthesis - Amphiprion ocellaris (clown anemonefish)
KEGG pathway aoce00770
Class: Metabolism > Metabolism of cofactors and vitamins

## Modules complete in this genome
Pyrimidine degradation, uracil => beta-alanine, thymine => 3-aminoisobutanoate (M00046)
Coenzyme A biosynthesis, pantothenate => CoA (M00120)
